Organism: Flintibacter KGMB00164, genome GCF_008727735.1 (Clostridia); 6 of 16 orthologous groups of one pathway present.

- AcnA, Aconitase A (COG1048; EC 4.2.1.3): F3I61_RS04905 (WP_110440956.1, 761 aa)
  citrate = D-threo-isocitrate
- Icd, Isocitrate dehydrogenase (COG0538; EC 1.1.1.42): F3I61_RS04930 (WP_110440951.1, 404 aa)
  D-threo-isocitrate + NADP(+) = 2-oxoglutarate + CO2 + NADPH
- LeuB, Isocitrate dehydrogenase (COG0473; EC 1.1.1.42): F3I61_RS07095 (WP_151075824.1, 358 aa)
  D-threo-isocitrate + NADP(+) = 2-oxoglutarate + CO2 + NADPH
- TtdA, Fumarate hydratase class I, N-terminal domain (COG1951; EC 4.2.1.2): F3I61_RS01610 (WP_008982170.1, 299 aa), F3I61_RS09200 (WP_151076096.1, 279 aa)
  (S)-malate = fumarate + H2O
- FumA, Fumarate hydratase class I, C-terminal domain (COG1838; EC 4.2.1.2): F3I61_RS01605 (WP_151075262.1, 210 aa), F3I61_RS09205 (WP_151076097.1, 189 aa)
  (S)-malate = fumarate + H2O
- Mdh, Malate dehydrogenase (COG0039; EC 1.1.1.37): F3I61_RS11365 (WP_020989867.1, 315 aa), F3I61_RS13295 (WP_151076704.1, 439 aa)
  (S)-malate + NAD(+) = oxaloacetate + NADH + H(+)
Not found in this genome: GltA (COG0372), AcnB (COG1049), IcdM (COG2838), SucA (COG0567), SucD (COG0074), SucC (COG0045), SdhA (COG1053), SdhB/FrdB (COG0479), FumC (COG0114), AllD (COG2055)

Pathway or system: TCA cycle.
